Organism: Rattus norvegicus
EC: 2.7.7.2

## Function
Catalyzes the adenylation of flavin mononucleotide (FMN) to form flavin adenine dinucleotide (FAD) coenzyme.

## Reactions catalysed
Adenosine triphosphate + Flavin Mononucleotide => FAD + Pyrophosphate

Enzyme or complex: FAD synthase (Flad1, UniProt D4A4P4)